A KEGG organism pathway
Organism: Larimichthys crocea (large yellow croaker) (Eukaryotes > Animals > Fishes > other Teleostei)
Projected from a reference pathway through KEGG orthologs, so not all of it need apply to this organism.

[Interactions and regulation (reference wiring, genes placed by orthology)]
  pan2 binds pan3.
  pabpc4 group (pabpc4, pabpc1l, pabpc1, 104931622 [PABPC]) binds 104924913 [TOB].
  pabpc4 group activates pan3 by binding.
  pabpc4 group activates cnot7/cnot8.

[Genes]
  pfkpa (104924699): ATP-dependent 6-phosphofructokinase, platelet type isoform X1 [K00850; EC 2.7.1.11]
  pfkla (104928857): ATP-dependent 6-phosphofructokinase, liver type [K00850; EC 2.7.1.11]
  pfkmb (104931351): ATP-dependent 6-phosphofructokinase, muscle type-like isoform X1 [K00850; EC 2.7.1.11]
  104932642: ATP-dependent 6-phosphofructokinase, platelet type isoform X1 [K00850; EC 2.7.1.11]
  pfkma (104933053): ATP-dependent 6-phosphofructokinase, muscle type [K00850; EC 2.7.1.11]
  pnpt1 (104936111): polyribonucleotide nucleotidyltransferase 1, mitochondrial [K00962; EC 2.7.7.8]
  parn (104921157): poly(A)-specific ribonuclease PARN isoform X2 [K01148; EC 3.1.13.4]
  eno1a (104926964): alpha-enolase isoform X1 [K01689; EC 4.2.1.11]
  104931338: enolase [K01689; EC 4.2.1.11]
  eno2 (104932541): gamma-enolase [K01689; EC 4.2.1.11]
  104935007: gamma-enolase isoform X4 [K01689; EC 4.2.1.11]
  eno3 (104937621): beta-enolase [K01689; EC 4.2.1.11]
  tent4a (104922774): non-canonical poly(A) RNA polymerase PAPD7 isoform X1 [K03514; EC 2.7.7.19]
  104940432: non-canonical poly(A) RNA polymerase PAPD7 isoform X1 [K03514; EC 2.7.7.19]
  tent4b (104940638): non-canonical poly(A) RNA polymerase PAPD5 [K03514; EC 2.7.7.19]
  exosc9 (104922816): exosome complex component RRP45 [K03678]
  exosc2 (104924843): exosome complex component RRP4 [K03679]
  hspa9 (104921512): stress-70 protein, mitochondrial [K04043]
  hspd1 (104932518): 60 kDa heat shock protein, mitochondrial [K04077; EC 5.6.1.7]
  exosc1 (104927841): exosome complex component CSL4 [K07573]
  cnot4b (104940020): CCR4-NOT transcription complex subunit 4-like [K10643; EC 2.3.2.27]
  cnot4a (104940689): CCR4-NOT transcription complex subunit 4 isoform X1 [K10643; EC 2.3.2.27]
  exosc4 (104931533): exosome complex component RRP41 [K11600]
  pan2 (104919919): PAN2-PAN3 deadenylation complex catalytic subunit PAN2 isoform X2 [K12571; EC 3.1.13.4]
  pan3 (104924952): PAB-dependent poly(A)-specific ribonuclease subunit 3 [K12572]
  cnot3b (104924379): CCR4-NOT transcription complex subunit 3 [K12580]
  cnot3a (104938149): CCR4-NOT transcription complex subunit 3 [K12580]
  cnot7 (104920585): CCR4-NOT transcription complex subunit 7/8 [K12581]
  cnot8 (104921865): CCR4-NOT transcription complex subunit 7/8 [K12581]
  dcps (104932284): m7GpppX diphosphatase [K12584; EC 3.6.1.59]
  dis3 (104928875): exosome complex exonuclease DIS3/RRP44 [K12585; EC 3.1.13.-]
  exosc8 (104928221): exosome complex component RRP43 [K12586]
  exosc6 (104929141): exosome complex component MTR3 [K12587]
  exosc7 (104922510): exosome complex component RRP42 [K12589]
  exosc5 (104934298): exosome complex component RRP46 [K12590]
  exosc10 (104919432): exosome complex exonuclease RRP6 [K12591; EC 3.1.13.-]
  c1d (104930905): exosome complex protein LRP1 [K12592]
  mphosph6 (104938965): M-phase phosphoprotein 6, animal type [K12593]
  zcchc7 (104927665): protein AIR1/2 [K12597]
  104935949: protein AIR1/2 [K12597]
  mtrex (104920099): exosome RNA helicase MTR4 [K12598; EC 5.6.2.6]
  skic2 (104922527): helicase SKI2W isoform X2 [K12599; EC 5.6.2.6]
  skic3 (104922822): superkiller protein 3 [K12600]
  skic8 (104922383): WD repeat-containing protein 61 [K12602]
  cnot6 (104927070): CCR4-NOT transcription complex subunit 6 isoform X1 [K12603; EC 3.1.13.4]
  cnot6l (104935033): CCR4-NOT transcription complex subunit 6-like [K12603; EC 3.1.13.4]
  cnot1 (104936050): CCR4-NOT transcription complex subunit 1 [K12604]
  cnot2 (104938479): CCR4-NOT transcription complex subunit 2 [K12605]
  cnot9 (104930728): CCR4-NOT transcription complex subunit 9 [K12606]
  cnot9 (104936010): CCR4-NOT transcription complex subunit 9 [K12606]
  cnot10 (104931720): CCR4-NOT transcription complex subunit 10 [K12607]
  dcp1a (104926937): mRNA-decapping enzyme 1A [K12610; EC 3.-.-.-]
  dcp1b (104940548): mRNA-decapping enzyme 1B [K12611; EC 3.-.-.-]
  dcp2 (104935941): m7GpppN-mRNA hydrolase isoform X3 [K12613; EC 3.6.1.62]
  ddx6 (104925952): probable ATP-dependent RNA helicase DDX6 [K12614; EC 5.6.2.7]
  ddx61 (104927343): probable ATP-dependent RNA helicase ddx6 [K12614; EC 5.6.2.7]
  104928054: probable ATP-dependent RNA helicase ddx6 [K12614; EC 5.6.2.7]
  edc3 (104920768): enhancer of mRNA-decapping protein 3 [K12615]
  edc3 (104940606): enhancer of mRNA-decapping protein 3 [K12615]
  edc4 (104935578): enhancer of mRNA-decapping protein 4 [K12616]
  patl1 (104938871): DNA topoisomerase 2-associated protein PAT1 [K12617]
  xrn1 (104929169): 5'-3' exoribonuclease 1 isoform X1 [K12618; EC 3.1.13.-]
  xrn2 (104939755): 5'-3' exoribonuclease 2 [K12619; EC 3.1.13.-]
  lsm1 (104930654): U6 snRNA-associated Sm-like protein LSm1 [K12620]
  lsm2 (104925825): U6 snRNA-associated Sm-like protein LSm2 [K12621]
  lsm3 (104936091): U6 snRNA-associated Sm-like protein LSm3 [K12622]
  lsm4 (104930913): U6 snRNA-associated Sm-like protein LSm4 [K12623]
  lsm5 (104937801): U6 snRNA-associated Sm-like protein LSm5 [K12624]
  lsm6 (104917891): U6 snRNA-associated Sm-like protein LSm6 [K12625]
  pabpc4 (104919307): polyadenylate-binding protein 4 [K13126]
  104931622: polyadenylate-binding protein 1 [K13126]
  pabpc1l (104935356): embryonic polyadenylate-binding protein A isoform X1 [K13126]
  pabpc1 (104936343): polyadenylate-binding protein 1 isoform X1 [K13126]
  dhx36 (104927660): ATP-dependent DNA/RNA helicase DHX36 isoform X1 [K14442; EC 5.6.2.6]
  104924913: protein Tob1 [K14443]
  zgc:103759 (104930759): U8 snoRNA-decapping enzyme isoform X2 [K16855; EC 3.6.1.62, 3.6.1.64]
  dis3l (104935755): DIS3-like exonuclease 1 [K18681; EC 3.1.13.-]

Name of this pathway: RNA degradation - Larimichthys crocea (large yellow croaker)
KEGG pathway lco03018
Class: Genetic Information Processing > Folding, sorting and degradation

The correct processing, quality control and turnover of cellular RNA molecules are critical to many aspects in the expression of genetic information. In eukaryotes, two major pathways of mRNA decay exist and both pathways are initiated by poly(A) shortening of the mRNA. In the 5' to 3' pathway, this is followed by decapping which then permits the 5' to 3' exonucleolytic degradation of transcripts. In the 3' to 5' pathway, the exosome, a large multisubunit complex, plays a key role. The exosome exists in archaeal cells, too. In bacteria, endoribonuclease E, a key enzyme involved in RNA decay and processing, organizes a protein complex called degradosome. RNase E or R interacts with the phosphate-dependent exoribonuclease polynucleotide phosphorylase, DEAD-box helicases, and additional factors in the RNA-degrading complex.
